Inhibition of the proteolytic activity of APC/C required for the onset of anaphase by mitotic spindle checkpoint components

Organism: Danio rerio
Source: Reactome R-DRE-141405

Inferred computationally, by protein orthology, from the curated human pathway; names of forms and residue numbers follow that pathway's proteins.

Parent pathway: Mitotic Spindle Checkpoint; Regulation of APC/C activators between G1/S and early anaphase
Contains the pathways:
- Inactivation of APC/C via direct inhibition of the APC/C complex

Evidence (PubMed): 14593737

Steps:

(1) Inactivation of APC/C via CDC20 sequestration
Reaction: CDC20 + MAD2L1 -> MAD2*CDC20 complex
Takes place in: cytosol
Where:
  MAD2*CDC20 complex = complex of CDC20, MAD2L1
Evidence (PubMed): 9637688
Follows, from another pathway: Release of activated MAD2 from kinetochores (in Amplification of signal from unattached kinetochores via a MAD2 inhibitory signal)

Members (sub-pathways included) (17): U3JAH9, anapc1, anapc10, anapc11, anapc15, anapc2, anapc7, bub1ba, cdc16, cdc20, cdc23, cdc26, cdc27, mad2l1, ube2d1b, ube2e2, ube2s